EMBL GEMs Microbacterium sediminis YLB 01: Exchange and demand reactions
Organism: Microbacterium sediminis YLB 01
155 reactions.

Boundary reactions, extracellular space, both ways: (S)-Propane-1,2-diol; D-Glucose; H2O; 2-Dehydro-D-gluconate; H+; 2-Phosphoglycolate; L-Leucine; 4-Aminobenzoate; 4-Hydroxybenzoate; L-Alanine; Chloride; 5-Dehydro-D-gluconate; L-Arabinose; L Arabinitol; Acetoacetate; Acetaldehyde; Acetate; Choline; Phosphate; Inosine; Ammonium; Agmatine; 2-Oxoglutarate; L-Malate; D-Alanyl-D-alanine; L-Asparagine; D-Alanine; L-Glutamine; L-Serine; L-Threonine; L-Arginine; Allantoin; AMP; Cys-Gly; Maltose; D Arabinose; Fe3+; L-Lysine; Ornithine; Potassium; L-Proline; Cellobiose; Methanol; Butanol; Butyrate (n-C4:0); Benzyl alcohol; Benzoate; Calcium; Catechol; Citrate; Magnesium; Mn2+; Co2+; Zinc; Succinate; Formate; CMP; CO2; Cu2+; O2; L-Glutamate; Cytidine; Deoxyadenosine; DAMP; Decanoate (n-C10:0); DCMP; Deoxycytidine; DGMP; Deoxyguanosine; D-Lactate; Deoxyribose; DTMP; Hexadecenoate (n-C16:1); Ethanolamine; Ethanol; H2; Fe2+; Folate; D-Fructose; Fumarate; Glycerophosphoglycerol; L-Galactonate; Reduced glutathione; D-Gluconate; D Gluconate; D-Glucuronate; Beta-1,3/1,4-glucan (Barley, n=6, Glc beta1->3,4 Glc); Beta-1,3/1,4-glucan (Barley, n=4, Glc beta1->3,4 Glc); Glycerol 3-phosphate; Glycine betaine; Glycerol; GMP; Guanosine; Guanine; Hydrogen sulfide; Protoheme; L-Histidine; 4-Hydroxyphenylacetate; Hypoxanthine; Hexanoate (n-C6:0); Isocitrate; L-Idonate; L-Isoleucine; IMP; Lactose; L-Lactate; Laminaribiose; Maltoheptaose; Two linked disacharide pentapeptide murein units (uncrosslinked, middle of chain); Two disacharide linked murein units, pentapeptide crosslinked tetrapeptide (A2pm->D-ala) (middle of chain); Two disacharide linked murein units, pentapeptide corsslinked tripeptide (A2pm->A2pm) (middle of chain); Three linked disacharide pentapeptide murein units (uncrosslinked, middle of chain); Three disacharide linked murein units (pentapeptide crosslinked tetrapeptide (A2pm->D-ala) tetrapeptide corsslinked tetrapeptide (A2pm->D-ala)) (middle of chain); Melibiose; L-Methionine; L Methionine S oxide; D-Mannitol; Undecaprenyl-diphospho-N-acetylmuramoyl-(N-acetylglucosamine)-L-ala-D-glu-meso-2,6-diaminopimeloyl-D-ala-D-ala; Undecaprenyl diphosphate; Nicotinamide; Nitrite; UMP; Nitrate; Undecaprenyl diphosphate galactose-rhamnose-mannose-abequose-acetyl; Octanoate (n-C8:0); Phenylacetic acid; (R)-Pantothenate; Propionate (n-C3:0); L-Prolinylglycine; Pyruvate; Sulfate; L-Valine; Raffinose; Spermidine; Urea; D-Ribose; Salmochelin-S4-Fe-III; Salmochelin-S4; D-Sorbitol; Shikimate; Thiamin; Thymine; Toluene; Trehalose; Uracil; Vanillin; Vanillate; Xylan (12 backbone units, 3 glcur side chain); Xylan (4 backbone units, 1 glcur side chain); Xylan (8 backbone units, 2 glcur side chain).

Boundary reactions, extracellular space, both ways: Xylotriose; D-Xylose; Xylobiose.

Boundary reactions, cytosol, leaves the system: 4-hydroxy-5-methyl-3(2H)-furanone; Siroheme.